Pathway: D-Amino acid metabolism - Veillonella nakazawae
KEGG pathway vnk00470
Organism: Veillonella nakazawae (Prokaryotes > Bacteria > other Bacillota > Veillonella)
The steps and any description are KEGG's general ones. This genome's genes are matched to them by orthology.
Only part of this genome's gene assignments is listed here.
Class: Metabolism > Metabolism of other amino acids

Reactions:
- D-Ornithine <=> 5-Amino-2-oxopentanoic acid. D-Ornithine + 2-Oxo acid <=> 5-Amino-2-oxopentanoic acid + D-Amino acid (R02459, EC 2.6.1.21). Catalysed by D-alanine transaminase: dat (VEIT17_04150).
- D-Arginine <=> 5-Guanidino-2-oxopentanoate. D-Arginine + 2-Oxo acid <=> 5-Guanidino-2-oxopentanoate + D-Amino acid (R02924, EC 2.6.1.21). Catalysed by D-alanine transaminase: dat.
- L-Alanine <=> D-Alanine (R00401, EC 5.1.1.1). Catalysed by alanine racemase: dal (VEIT17_02420).
- D-Alanine <=> Pyruvate. D-Alanine + 2-Oxoglutarate <=> Pyruvate + D-Glutamate (R01148, EC 2.6.1.21). Catalysed by D-alanine transaminase: dat.
- D-Alanine => D-Alanyl-D-alanine. ATP + 2 D-Alanine <=> ADP + Orthophosphate + D-Alanyl-D-alanine (R01150, EC 6.3.2.4). Catalysed by D-alanine-D-alanine ligase: ddl (VEIT17_07220).
- D-Alanine <=> Pyruvate. D-Amino acid + Pyruvate <=> 2-Oxo acid + D-Alanine (R01344, EC 2.6.1.21). Catalysed by D-alanine transaminase: dat.
- D-Glutamate => UDP-N-acetylmuramoyl-L-alanyl-D-glutamate. ATP + UDP-N-acetylmuramoyl-L-alanine + D-Glutamate <=> ADP + Orthophosphate + UDP-N-acetylmuramoyl-L-alanyl-D-glutamate (R02783, EC 6.3.2.9). Catalysed by UDP-N-acetylmuramoylalanine--D-glutamate ligase: murD (VEIT17_07190).
- L-Glutamate <=> D-Glutamate (R00260, EC 5.1.1.3). Catalysed by glutamate racemase: murI (VEIT17_04240).
- D-Phenylalanine <=> Phenylpyruvate. D-Phenylalanine + 2-Oxoglutarate <=> Phenylpyruvate + D-Glutamate (R01582, EC 2.6.1.21). Catalysed by D-alanine transaminase: dat.
- LL-2,6-Diaminoheptanedioate <=> meso-2,6-Diaminoheptanedioate (R02735, EC 5.1.1.7). Catalysed by diaminopimelate epimerase: dapF (VEIT17_15720).
- meso-2,6-Diaminoheptanedioate => L-Lysine. meso-2,6-Diaminoheptanedioate <=> L-Lysine + CO2 (R00451, EC 4.1.1.20). Catalysed by diaminopimelate decarboxylase: lysA (VEIT17_08020).
- D-Lysine => 6-Amino-2-oxohexanoate. D-Lysine + 2-Oxo acid <=> 6-Amino-2-oxohexanoate + D-Amino acid (R02851, EC 2.6.1.21). Catalysed by D-alanine transaminase: dat.
